Ribosome biogenesis in eukaryotes - Marinobacter metalliresistant
KEGG pathway mmee03008
Organism: Marinobacter metalliresistant (Prokaryotes > Bacteria > other Gammaproteobacteria > Marinobacter)
Projected from a reference pathway through KEGG orthologs, so not all of it need apply to this organism.
Class: Genetic Information Processing > Translation

[Genes]
  rnc (NLK58_18485): (GenBank) ribonuclease III [K03685; EC 3.1.26.3]
  orn (NLK58_06895): (GenBank) oligoribonuclease [K13288; EC 3.1.-.-]
  NLK58_18855: serine protein kinase RIO [K07178; EC 2.7.11.1]
